Valine, leucine and isoleucine biosynthesis - Kineothrix sedimenti
KEGG pathway ksi00290
Organism: Kineothrix sedimenti (Prokaryotes > Bacteria > Clostridia > Kineothrix)
Projected from a reference pathway through KEGG orthologs, so not all of it need apply to this organism.
Only part of this genome's gene assignments is listed here.
Class: Metabolism > Amino acid metabolism

[Valine/isoleucine biosynthesis, pyruvate => valine / 2-oxobutanoate => isoleucine (module M00019, complete in this genome)]
Step 1: Pyruvate => (S)-2-Acetolactate. (S)-2-Acetolactate + CO2 <=> 2 Pyruvate (R00226, EC 2.2.1.6). Catalysed by acetolactate synthase I/II/III large subunit: ilvB (V6984_11250), ilvB (V6984_13355); acetolactate synthase I/III small subunit: ilvN (V6984_11255), ilvN (V6984_11260).
Step 2: (S)-2-Acetolactate <=> 3-Hydroxy-3-methyl-2-oxobutanoic acid (R05071, EC 1.1.1.86). Catalysed by ketol-acid reductoisomerase: ilvC (V6984_11265).
Step 3: 3-Hydroxy-3-methyl-2-oxobutanoic acid <=> (R)-2,3-Dihydroxy-3-methylbutanoate. (R)-2,3-Dihydroxy-3-methylbutanoate + NADP+ <=> 3-Hydroxy-3-methyl-2-oxobutanoic acid + NADPH + H+ (R04440, EC 1.1.1.86). Catalysed by ketol-acid reductoisomerase: ilvC.
* Alternative to steps 2-3: (S)-2-Acetolactate => (R)-2,3-Dihydroxy-3-methylbutanoate. (R)-2,3-Dihydroxy-3-methylbutanoate + NADP+ <=> (S)-2-Acetolactate + NADPH + H+ (R04439, EC 1.1.1.86). Catalysed by ketol-acid reductoisomerase: ilvC.
Step 4: (R)-2,3-Dihydroxy-3-methylbutanoate => 3-Methyl-2-oxobutanoic acid. (R)-2,3-Dihydroxy-3-methylbutanoate <=> 3-Methyl-2-oxobutanoic acid + H2O (R04441, EC 4.2.1.9). Catalysed by dihydroxy-acid dehydratase: ilvD (V6984_00810), ilvD (V6984_13360).
Step 5: 3-Methyl-2-oxobutanoic acid => L-Valine. Reaction R01214.
Step 6: New starting compound: 2-Oxobutanoate => (S)-2-Aceto-2-hydroxybutanoate. Pyruvate + 2-Oxobutanoate <=> (S)-2-Aceto-2-hydroxybutanoate + CO2 (R08648, EC 2.2.1.6). Catalysed by acetolactate synthase I/II/III large subunit: ilvB; acetolactate synthase I/III small subunit: ilvN.
Step 7: (S)-2-Aceto-2-hydroxybutanoate <=> (R)-3-Hydroxy-3-methyl-2-oxopentanoate (R05069, EC 1.1.1.86). Catalysed by ketol-acid reductoisomerase: ilvC.
Step 8: (R)-3-Hydroxy-3-methyl-2-oxopentanoate <=> (R)-2,3-Dihydroxy-3-methylpentanoate. (R)-2,3-Dihydroxy-3-methylpentanoate + NADP+ <=> (R)-3-Hydroxy-3-methyl-2-oxopentanoate + NADPH + H+ (R05068, EC 1.1.1.86). Catalysed by ketol-acid reductoisomerase: ilvC.
Step 9: (R)-2,3-Dihydroxy-3-methylpentanoate => (S)-3-Methyl-2-oxopentanoic acid. (R)-2,3-Dihydroxy-3-methylpentanoate <=> (S)-3-Methyl-2-oxopentanoic acid + H2O (R05070, EC 4.2.1.9). Catalysed by dihydroxy-acid dehydratase: ilvD.
Step 10: (S)-3-Methyl-2-oxopentanoic acid => L-Isoleucine. Reaction R02199.

[Leucine biosynthesis, 2-oxoisovalerate => 2-oxoisocaproate (module M00432, complete in this genome)]
Step 1: 3-Methyl-2-oxobutanoic acid + Acetyl-CoA => alpha-Isopropylmalate. Reaction R01213.
Step 2: alpha-Isopropylmalate <=> (2R,3S)-3-Isopropylmalate. alpha-Isopropylmalate <=> 2-Isopropylmaleate + H2O (R03968, EC 4.2.1.33). Catalysed by 3-isopropylmalate/(R)-2-methylmalate dehydratase large subunit: leuC (V6984_11275); 3-isopropylmalate/(R)-2-methylmalate dehydratase small subunit: leuD (V6984_11280). Then: (2R,3S)-3-Isopropylmalate <=> 2-Isopropylmaleate + H2O (R04001, EC 4.2.1.33). Catalysed by 3-isopropylmalate/(R)-2-methylmalate dehydratase large subunit: leuC; 3-isopropylmalate/(R)-2-methylmalate dehydratase small subunit: leuD.
Step 3: (2R,3S)-3-Isopropylmalate => 4-Methyl-2-oxopentanoate. (2R,3S)-3-Isopropylmalate + NAD+ <=> (2S)-2-Isopropyl-3-oxosuccinate + NADH + H+ (R04426, EC 1.1.1.85). Catalysed by 3-isopropylmalate dehydrogenase: leuB (V6984_13365). Then: 4-Methyl-2-oxopentanoate + CO2 <=> (2S)-2-Isopropyl-3-oxosuccinate (R01652). Non-enzymatic.

[Isoleucine biosynthesis, pyruvate => 2-oxobutanoate (module M00535, partly present)]
Step 1: Pyruvate => (R)-2-Methylmalate. Reaction R07399.
Step 2: (R)-2-Methylmalate => 2-Methylmaleate. (R)-2-Methylmalate <=> 2-Methylmaleate + H2O (R03896, EC 4.2.1.35). Catalysed by 3-isopropylmalate/(R)-2-methylmalate dehydratase large subunit: leuC; 3-isopropylmalate/(R)-2-methylmalate dehydratase small subunit: leuD.
Step 3: 2-Methylmaleate => D-erythro-3-Methylmalate. 2-Methylmaleate + H2O <=> D-erythro-3-Methylmalate (R03898, EC 4.2.1.35). Catalysed by 3-isopropylmalate/(R)-2-methylmalate dehydratase large subunit: leuC; 3-isopropylmalate/(R)-2-methylmalate dehydratase small subunit: leuD.
Step 4: D-erythro-3-Methylmalate => 2-Oxobutanoate. 2-Oxobutanoate + CO2 + NADH + H+ <=> D-erythro-3-Methylmalate + NAD+ (R00994, EC 1.1.1.85). Catalysed by 3-isopropylmalate dehydrogenase: leuB.

[Further reactions]
* L-Threonine => 2-Oxobutanoate. L-Threonine <=> 2-Oxobutanoate + Ammonia (R00996, EC 4.3.1.19). Catalysed by threonine dehydratase: ilvA (V6984_12765).
* 3-Methyl-2-oxobutanoic acid <=> L-Valine. L-Valine + Pyruvate <=> 3-Methyl-2-oxobutanoic acid + L-Alanine (R01215, EC 2.6.1.66). Catalysed by alanine-synthesizing transaminase: V6984_20015.

[Modules complete in this genome]
* Valine/isoleucine biosynthesis, pyruvate => valine / 2-oxobutanoate => isoleucine (M00019)
* Isoleucine biosynthesis, threonine => 2-oxobutanoate => isoleucine (M00570)
* Leucine biosynthesis, 2-oxoisovalerate => 2-oxoisocaproate (M00432)
